Organism: Actinomyces johnsonii F0542. Proteins placed by automatic annotation (unreviewed entries).

Sub-pathway: CDP-diacylglycerol from sn-glycerol 3-phosphate
Step 3 of 3: phosphatidate cytidylyltransferase (EC 2.7.7.41). Genes: HMPREF1979_02778 (U1QK78)
  a 1,2-diacyl-sn-glycero-3-phosphate + CTP + H(+) = a CDP-1,2-diacyl-sn-glycerol + diphosphate [RHEA:16229]

Pathway: CDP-diacylglycerol biosynthesis (phospholipid metabolism) in Actinomyces johnsonii F0542.
